A KEGG organism pathway
Organism: Electrophorus electricus (electric eel) (Eukaryotes > Animals > Fishes > Gymnotiformes)
Derived from the reference map by orthology, which does not show that the pathway is active here.

## Interactions and regulation (reference wiring, genes placed by orthology)
* Key: -> activation, -| inhibition, => induced expression, =| repressed expression, --- binding, -+- dissociation, ..> indirect effect, -/- lost interaction, ... state change.
* egfra/113587946 [EGFR] -> shc1
* shc1 -> sos2/sos1
* sos2/sos1 -> kras/zgc:55558
* kras/zgc:55558 -> braf
* braf --- ywhaqa group (ywhaqa, ywhaba, ywhabl, ywhaqb, ywhaz, 113578772 [YWHAB_Q_Z])
* braf phosphorylates map2k1
* map2k1 phosphorylates mapk1/mapk3
* mapk1/mapk3 -| cica/cicb; tle3b/tle3a; etv6/etv7 (phosphorylation)
* mapk1/mapk3 phosphorylates ets1
* ets1 => prox1/113590782 [PROX1]
* tle3b/tle3a =| nr2e1
* cica/cicb =| nr2e1
* etv6/etv7 =| prox1/113590782 [PROX1]
* rasa1a -| kras/zgc:55558
* ros1 -> grb2b/grb2a; ptpn11b/ptpn11a
* grb2b/grb2a -> sos2/sos1
* ptpn11b/ptpn11a -> grb2b/grb2a
* spry2 -| grb2b/grb2a
* spry2 -> rasa3
* rasa3 -| kras/zgc:55558
* ppp2cb/ppp2cab/ppp2caa dephosphorylates ksr2 and braf
* ksr2 --- ywhaqa group
* cnksr2b/113574201 [CNKSR2] -> braf
* cnksr2b/113574201 [CNKSR2] --- samd10b/samd12/samd10a
* ipo7 -> mapk1/mapk3
* xpo1a/xpo1b -| etv6/etv7
* siah1 --- tbl1xr1a/tbl1xr1b/tbl1x
* siah1 -> ube2d1b group (ube2d1b, ube2d2, ube2d1a, ube2d3, ube2d4, ube2d2l)
* frk/si:ch73-340m8.2 phosphorylates dok2l/dok2
* src/113572439 [SRC] phosphorylates dok2l/dok2
* rreb1a/rreb1b -| june/jun/113568701 [JUN]
* june/jun/113568701 [JUN] => bmp4; pfn1 group (pfn1, pfn2b, pfn4, 113590710 [PFN]); dusp10
* dusp10 -| mapk9 group (mapk9, mapk8b, mapk8a, mapk10, 113586306 [JNK]) (dephosphorylation)
* mapk9 group phosphorylates june/jun/113568701 [JUN]
* mapk9 group -| etv6/etv7 (phosphorylation)
* etv6/etv7 =| bmp4; pfn1 group; dusp10
* rac1b/113584625 [RAC1] -> tnikb; map3k9
* tnikb phosphorylates map3k9 and map3k7
* tnikb --- traf6
* traf6 --- map3k7
* map3k7 phosphorylates map2k7 and map2k4b/map2k4a
* map2k4b/map2k4a phosphorylates mapk9 group
* map2k7 phosphorylates mapk9 group
* map3k9 phosphorylates map2k7
* ppm1bb/ppm1ba -| map3k9; map3k7 (dephosphorylation)
* cyld2 group (cyld2, cyld, cyldl, cyld3) -> traf6
* tab2 --- traf6; map3k7
* bmp4 -> bmpr1ba/bmpr1bb
* bmpr1ba/bmpr1bb ..> mapk12b group (mapk12b, mapk11, mapk13, mapk14b, mapk12a, mapk14a, zgc:171775)
* mapk12b group phosphorylates atf2 and mef2aa
* mapk12b group => tbx2b/tbx2a (indirect effect)
* atf2 => duox
* mef2aa => sod2

## Genes
* ets1 (113577442): C-ets-1 [K02678]
* sos2 (113577720): son of sevenless [K03099]
* sos1 (113578009): son of sevenless homolog 1 [K03099]
* traf6 (113579696): TNF receptor-associated factor 6 [K03175; EC 2.3.2.27]
* etv6 (113585495): ETS translocation variant 6/7 [K03211]
* etv7 (113588808): ETS translocation variant 6/7 [K03211]
* rasa1a (113572895): ras GTPase-activating protein 1 isoform X1 [K04352]
* 113587946: epidermal growth factor receptor-like [K04361; EC 2.7.10.1]
* egfra (113590490): epidermal growth factor receptor [K04361; EC 2.7.10.1]
* grb2b (113575233): growth factor receptor-bound protein 2 [K04364]
* grb2a (113584789): growth factor receptor-bound protein 2-like [K04364]
* braf (113572532): serine/threonine-protein kinase B-raf isoform X1 [K04365; EC 2.7.11.1]
* map2k1 (113588584): dual specificity mitogen-activated protein kinase kinase 1 [K04368; EC 2.7.12.2]
* mapk1 (113585589): mitogen-activated protein kinase 1 isoform X1 [K04371; EC 2.7.11.24]
* mapk3 (113592047): mitogen-activated protein kinase 1-like isoform X1 [K04371; EC 2.7.11.24]
* ppp2cb (113569990): serine/threonine-protein phosphatase 2A catalytic subunit beta isoform [K04382; EC 3.1.3.16]
* ppp2cab (113578036): serine/threonine-protein phosphatase 2A catalytic subunit alpha isoform [K04382; EC 3.1.3.16]
* ppp2caa (113586037): serine/threonine-protein phosphatase 2A catalytic subunit alpha isoform-like isoform X1 [K04382; EC 3.1.3.16]
* rac1b (113575309): ras-related C3 botulinum toxin substrate 1 [K04392]
* 113584625: ras-related C3 botulinum toxin substrate 1-like [K04392]
* tab2 (113589932): TGF-beta-activated kinase 1 and MAP3K7-binding protein 2 isoform X1 [K04404]
* map3k9 (113574678): mitogen-activated protein kinase kinase kinase 9 [K04417; EC 2.7.11.25]
* si:ch211-1i11.3 (113572229): mitogen-activated protein kinase kinase kinase 5-like [K04426; EC 2.7.11.25]
* map3k5 (113589755): mitogen-activated protein kinase kinase kinase 5 isoform X1 [K04426; EC 2.7.11.25]
* map3k7 (113579878): mitogen-activated protein kinase kinase kinase 7 [K04427; EC 2.7.11.25]
* map3k4 (113581424): mitogen-activated protein kinase kinase kinase 4 [K04428; EC 2.7.11.25]
* map2k4b (113570943): dual specificity mitogen-activated protein kinase kinase 4-like isoform X1 [K04430; EC 2.7.12.2]
* map2k4a (113591405): dual specificity mitogen-activated protein kinase kinase 4 [K04430; EC 2.7.12.2]
* map2k7 (113580330): dual specificity mitogen-activated protein kinase kinase 7 isoform X1 [K04431; EC 2.7.12.2]
* mapk9 (113571260): mitogen-activated protein kinase 9-like [K04440; EC 2.7.11.24]
* mapk8b (113574265): mitogen-activated protein kinase 8 isoform X1 [K04440; EC 2.7.11.24]
* mapk8a (113578033): mitogen-activated protein kinase 8B isoform X1 [K04440; EC 2.7.11.24]
* mapk10 (113586292): mitogen-activated protein kinase 10 [K04440; EC 2.7.11.24]
* 113586306: mitogen-activated protein kinase 10-like [K04440; EC 2.7.11.24]
* mapk12b (113575356): mitogen-activated protein kinase 12-like [K04441; EC 2.7.11.24]
* mapk11 (113575357): mitogen-activated protein kinase 11-like isoform X1 [K04441; EC 2.7.11.24]
* zgc:171775 (113576377): mitogen-activated protein kinase 14A-like [K04441; EC 2.7.11.24]
* mapk13 (113577382): mitogen-activated protein kinase 13-like isoform X1 [K04441; EC 2.7.11.24]
* mapk14b (113585541): mitogen-activated protein kinase 14A isoform X1 [K04441; EC 2.7.11.24]
* mapk12a (113586186): mitogen-activated protein kinase 12-like [K04441; EC 2.7.11.24]
* mapk14a (113590096): mitogen-activated protein kinase 14A isoform X1 [K04441; EC 2.7.11.24]
* 113568701: transcription factor AP-1 [K04448]
* june (113582834): transcription factor AP-1 [K04448]
* jun (113589106): transcription factor AP-1 [K04448]
* atf2 (113582331): cyclic AMP-dependent transcription factor ATF-2 isoform X1 [K04450]
* ppm1bb (113572791): protein phosphatase 1B isoform X1 [K04461; EC 3.1.3.16]
* ppm1ba (113578371): protein phosphatase 1B [K04461; EC 3.1.3.16]
* tle3b (113572309): groucho [K04497]
* tle3a (113585068): groucho [K04497]
* siah1 (113585774): LOW QUALITY PROTEIN: E3 ubiquitin-protein ligase Siah1-like [K04506; EC 2.3.2.27]
* tbl1xr1a (113568589): F-box-like/WD repeat-containing protein TBL1XR1 [K04508]
* tbl1xr1b (113570138): F-box-like/WD repeat-containing protein TBL1XR1 [K04508]
* tbl1x (113592055): F-box-like/WD repeat-containing protein TBL1XR1 isoform X1 [K04508]
* sod2 (113570553): superoxide dismutase [Mn], mitochondrial [K04564; EC 1.15.1.1]
* bmp4 (113572633): bone morphogenetic protein 4 [K04662]
* ros1 (113571105): proto-oncogene tyrosine-protein kinase ROS-like [K05088; EC 2.7.10.1]
* 113572439: proto-oncogene tyrosine-protein kinase Src-like isoform X1 [K05704; EC 2.7.10.2]
* src (113576303): proto-oncogene tyrosine-protein kinase Src isoform X1 [K05704; EC 2.7.10.2]
* pfn1 (113568058): profilin-1-like [K05759]
* pfn2b (113575389): profilin-2-like isoform X1 [K05759]
* pfn4 (113579855): profilin-4 isoform X1 [K05759]
* 113590710: profilin-2-like [K05759]
* shc1 (113590613): LOW QUALITY PROTEIN: SHC-transforming protein 1 [K06279]
* ube2d1b (113577025): ubiquitin-conjugating enzyme E2 D1 isoform X1 [K06689; EC 2.3.2.23]
* ube2d2 (113581730): ubiquitin-conjugating enzyme E2 D2 [K06689; EC 2.3.2.23]
* ube2d1a (113582157): ubiquitin-conjugating enzyme E2 D4-like isoform X1 [K06689; EC 2.3.2.23]
* ube2d3 (113585847): ubiquitin-conjugating enzyme E2 D2-like isoform X1 [K06689; EC 2.3.2.23]
* ube2d4 (113586199): ubiquitin-conjugating enzyme E2 D4 [K06689; EC 2.3.2.23]
* ube2d2l (113588038): ubiquitin-conjugating enzyme E2 U isoform X1 [K06689; EC 2.3.2.23]
* ptpn11b (113580163): tyrosine-protein phosphatase non-receptor type 11-like [K07293; EC 3.1.3.48]
* ptpn11a (113591662): tyrosine-protein phosphatase non-receptor type 11 [K07293; EC 3.1.3.48]
* kras (113588524): GTPase KRas isoform X1 [K07827]
* zgc:55558 (113589852): GTPase HRas-like [K07827]
* nr2e1 (113580766): nuclear receptor subfamily 2 group E member 1 [K08545]
* cyld2 (113572386): ubiquitin carboxyl-terminal hydrolase CYLD-like [K08601; EC 3.4.19.12]
* cyld (113585365): ubiquitin carboxyl-terminal hydrolase CYLD isoform X1 [K08601; EC 3.4.19.12]
* cyldl (113586161): ubiquitin carboxyl-terminal hydrolase CYLD-like isoform X1 [K08601; EC 3.4.19.12]
* cyld3 (113591502): LOW QUALITY PROTEIN: ubiquitin carboxyl-terminal hydrolase CYLD-like [K08601; EC 3.4.19.12]
* tnikb (113576115): TRAF2 and NCK-interacting protein kinase-like isoform X1 [K08840; EC 2.7.11.1]
* si:ch73-340m8.2 (113572689): tyrosine-protein kinase Blk [K08892; EC 2.7.10.2]
* frk (113590562): tyrosine-protein kinase FRK [K08892; EC 2.7.10.2]
* mef2aa (113573597): myocyte-specific enhancer factor 2A-like isoform X1 [K09260]
* tbx2b (113569735): T-box protein 2 [K10176]
* tbx2a (113585953): T-box protein 2 [K10176]
* rasa3 (113576980): Ras GTPase-activating protein 3 [K12380]
* duox (113584048): dual oxidase 1-like [K13411; EC 1.6.3.1, 1.11.1.-]
* bmpr1ba (113567944): bone morphogenetic protein receptor type-1B-like [K13578; EC 2.7.11.30]
* bmpr1bb (113573320): bone morphogenetic protein receptor type-1B isoform X1 [K13578; EC 2.7.11.30]
* xpo1a (113579656): exportin-1 [K14290]
* xpo1b (113582158): exportin-1-like [K14290]
* ywhaqa (113570531): 14-3-3 protein theta [K16197]
* ywhaba (113574213): 14-3-3 protein beta/theta/zeta [K16197]
* ywhabl (113575643): 14-3-3 protein beta/theta/zeta [K16197]
* 113578772: 14-3-3 protein beta/theta/zeta [K16197]
* ywhaqb (113579860): 14-3-3 protein beta/theta/zeta [K16197]
* ywhaz (113585421): 14-3-3 protein beta/theta/zeta [K16197]
* spry2 (113583520): protein sprouty homolog 2 [K17383]
* 113574201: LOW QUALITY PROTEIN: connector enhancer of kinase suppressor of ras 2-like [K17536]
* cnksr2b (113574315): connector enhancer of kinase suppressor of ras 2 isoform X1 [K17536]
* ksr2 (113577790): kinase suppressor of Ras 2 isoform X1 [K18529; EC 2.7.11.1]
* rreb1a (113579378): ras-responsive element-binding protein 1 [K20210]
* rreb1b (113581706): ras-responsive element-binding protein 1 [K20210]
* prox1 (113583669): prospero homeobox protein 1 [K20211]
* 113590782: prospero homeobox protein 1-like [K20211]
* dusp10 (113571041): dual specificity protein phosphatase 10 isoform X1 [K20216; EC 3.1.3.16, 3.1.3.48]
* ipo7 (113578270): importin-7 [K20223]
* cica (113581250): capicua transcriptional repressor [K20225]
* cicb (113583254): capicua transcriptional repressor [K20225]
* dok2l (113572340): docking protein 3-like [K20234]
* dok2 (113584820): docking protein 1-like isoform X1 [K20234]
* samd10b (113583117): sterile alpha motif domain-containing protein 10/12 [K28209]
* samd12 (113588014): sterile alpha motif domain-containing protein 10/12 [K28209]
* samd10a (113591690): sterile alpha motif domain-containing protein 10/12 [K28209]

Name of this pathway: MAPK signaling pathway - fly - Electrophorus electricus (electric eel)
KEGG pathway eee04013
Class: Environmental Information Processing > Signal transduction
